One subsystem of EMBL GEMs Lactobacillus composti DSM 18527 JCM 14202, a genome-scale metabolic model of Lactobacillus composti DSM 18527 JCM 14202: 5 reactions.
The model file names no subsystems; reactions are grouped by the subsystem or pathway that their identifiers have in BiGG, VMH, KEGG or MetaCyc, so a group may be only a fragment of its pathway.

1. Ketogluconate transport via diffusion  extracellular to periplasm
   2-Dehydro-D-gluconate [extracellular space] ⇌ 2-Dehydro-D-gluconate [periplasm]

2. Butanol transport via diffusion (extracellular to periplasm)
   Butanol [extracellular space] ⇌ Butanol [periplasm]

3. Fe-enterobactin transport via ton system (extracellular)
   Fe-enterobactin [extracellular space] + H+ [periplasm] → H+ [cytosol] + Fe-enterobactin [periplasm]

4. Protoheme transport irreversible out via diffusion (periplasm to extracellular)
   Protoheme [periplasm] → Protoheme [extracellular space]

5. Salmochelin S4 Fe III transport via ton system extracellular
   H+ [periplasm] + Salmochelin-S4-Fe-III [extracellular space] → H+ [cytosol] + Salmochelin-S4-Fe-III [periplasm]

Subsystem: Transport, Outer Membrane